Pathway: Glycine, serine and threonine metabolism - Drosophila ananassae
KEGG pathway dan00260
Organism: Drosophila ananassae (Eukaryotes > Animals > Insects > Diptera)
Projected from a reference pathway through KEGG orthologs, so not all of it need apply to this organism.
Class: Metabolism > Amino acid metabolism

Serine biosynthesis, glycerate-3P => serine (module M00020, complete in this genome)
Step 1: 3-Phospho-D-glycerate <=> 3-Phosphonooxypyruvate. 3-Phospho-D-glycerate + NAD+ <=> 3-Phosphonooxypyruvate + NADH + H+ (R01513, EC 1.1.1.95). Catalysed by D-3-phosphoglycerate dehydrogenase / 2-oxoglutarate reductase: 6497943.
Step 2: 3-Phosphonooxypyruvate <=> O-Phospho-L-serine. O-Phospho-L-serine + 2-Oxoglutarate <=> 3-Phosphonooxypyruvate + L-Glutamate (R04173, EC 2.6.1.52). Catalysed by phosphoserine aminotransferase: 6499401.
Step 3: O-Phospho-L-serine => L-Serine. O-Phospho-L-serine + H2O <=> L-Serine + Orthophosphate (R00582, EC 3.1.3.3). Catalysed by phosphoserine phosphatase: aay (6493563).

Glycine cleavage system (module M00621, complete in this genome)
Step 1: Glycine + Lipoylprotein <=> [Protein]-S8-aminomethyldihydrolipoyllysine + CO2 (R03425, EC 1.4.4.2). Catalysed by glycine cleavage system P protein (glycine dehydrogenase): 6500242.
Step 2: [Protein]-S8-aminomethyldihydrolipoyllysine + Tetrahydrofolate <=> Dihydrolipoylprotein + 5,10-Methylenetetrahydrofolate + Ammonia (R04125, EC 2.1.2.10). Catalysed by glycine cleavage system T protein (aminomethyltransferase): 6498623.
Step 3: Dihydrolipoylprotein => Lipoylprotein. Dihydrolipoylprotein + NAD+ <=> Lipoylprotein + NADH + H+ (R03815, EC 1.8.1.4). Catalysed by dihydrolipoyl dehydrogenase: 6507206.
Step 4: From the substrate of step 2: Glycine + Tetrahydrofolate => Ammonia + 5,10-Methylenetetrahydrofolate. Glycine + Tetrahydrofolate + NAD+ <=> 5,10-Methylenetetrahydrofolate + Ammonia + CO2 + NADH + H+ (R01221, EC 1.4.1.27). Catalysed by glycine cleavage system P protein (glycine dehydrogenase): 6500242; dihydrolipoyl dehydrogenase: 6507206; glycine cleavage system T protein (aminomethyltransferase): 6498623; glycine cleavage system H protein: ppl (6493048).

Cysteine biosynthesis, homocysteine + serine => cysteine (module M00338, complete in this genome)
Step 1: L-Serine + L-Homocysteine => L-Cystathionine. L-Serine + L-Homocysteine <=> L-Cystathionine + H2O (R01290, EC 4.2.1.22). Catalysed by cystathionine beta-synthase: 6504383.
Step 2: L-Cystathionine <=> L-Cysteine. L-Cystathionine + H2O <=> L-Cysteine + Ammonia + 2-Oxobutanoate (R01001, EC 4.4.1.1). Catalysed by cystathionine gamma-lyase: Cth (6494837).

Further reactions
  Glycine <=> L-Serine. 5,10-Methylenetetrahydrofolate + Glycine + H2O <=> Tetrahydrofolate + L-Serine (R00945, EC 2.1.2.1). Catalysed by glycine hydroxymethyltransferase: Shmt (6504738).
  L-Serine => Pyruvate. L-Serine <=> Pyruvate + Ammonia (R00220, EC 4.3.1.19). Catalysed by threonine dehydratase: 6499995.
  Sarcosine => Glycine. Sarcosine + Tetrahydrofolate + Electron-transferring flavoprotein <=> Glycine + 5,10-Methylenetetrahydrofolate + Reduced electron-transferring flavoprotein (R00611, EC 1.5.8.3). Catalysed by sarcosine dehydrogenase: Sardh (6496069).
  Betaine aldehyde => Betaine. Betaine aldehyde + NAD+ + H2O <=> Betaine + NADH + 2 H+ (R02565, EC 1.2.1.8). Catalysed by aldehyde dehydrogenase family 7 member A1: Aldh7A1 (6493640).
  Betaine aldehyde => Betaine. Betaine aldehyde + NADP+ + H2O <=> Betaine + NADPH + 2 H+ (R02566, EC 1.2.1.8). Catalysed by aldehyde dehydrogenase family 7 member A1: Aldh7A1.
  L-Threonine <=> Glycine. L-Threonine <=> Glycine + Acetaldehyde (R00751, EC 4.1.2.48). Catalysed by threonine aldolase: 6501522.
  Glycine => Glyoxylate. Glycine + H2O + Oxygen <=> Glyoxylate + Ammonia + Hydrogen peroxide (R00366, EC 1.4.3.3). Catalysed by D-amino-acid oxidase: Daao2 (6498237).
  Glycine <=> Sarcosine. S-Adenosyl-L-methionine + Glycine <=> S-Adenosyl-L-homocysteine + Sarcosine (R00367, EC 2.1.1.20). Catalysed by glycine N-methyltransferase: 6499903.
  Glycine <=> L-2-Amino-3-oxobutanoic acid. Acetyl-CoA + Glycine <=> CoA + L-2-Amino-3-oxobutanoic acid (R00371, EC 2.3.1.29). Catalysed by glycine C-acetyltransferase: Gcat (6507143).
  Glycine <=> Glyoxylate. Glycine + 2-Oxoglutarate <=> Glyoxylate + L-Glutamate (R00372, EC 2.6.1.44). Catalysed by alanine-glyoxylate transaminase / (R)-3-amino-2-methylpropionate-pyruvate transaminase: 6506089; alanine-glyoxylate transaminase / serine-glyoxylate transaminase / serine-pyruvate transaminase: Agxt (6504925).
  Glycine => 5-Aminolevulinate. Succinyl-CoA + Glycine <=> 5-Aminolevulinate + CoA + CO2 (R00830, EC 2.3.1.37). Catalysed by 5-aminolevulinate synthase: Alas (6495729).
  Glycine <=> L-Allothreonine. L-Allothreonine <=> Glycine + Acetaldehyde (R06171, EC 4.1.2.48). Catalysed by threonine aldolase: 6501522.
  L-Threonine => 2-Oxobutanoate. L-Threonine <=> 2-Oxobutanoate + Ammonia (R00996, EC 4.3.1.19). Catalysed by threonine dehydratase: 6499995.
  L-Threonine => L-2-Amino-3-oxobutanoic acid. L-Threonine + NAD+ <=> L-2-Amino-3-oxobutanoic acid + NADH + H+ (R01465, EC 1.1.1.103). Catalysed by threonine 3-dehydrogenase: Tdh (6493216).
  L-Serine <=> Hydroxypyruvate. L-Serine + Pyruvate <=> Hydroxypyruvate + L-Alanine (R00585, EC 2.6.1.51). Catalysed by alanine-glyoxylate transaminase / serine-glyoxylate transaminase / serine-pyruvate transaminase: Agxt.
  L-Serine <=> Glycine. L-Serine + Glyoxylate <=> Hydroxypyruvate + Glycine (R00588, EC 2.6.1.45). Catalysed by alanine-glyoxylate transaminase / serine-glyoxylate transaminase / serine-pyruvate transaminase: Agxt.
  L-Serine => L-Cysteine. L-Serine + Hydrogen sulfide <=> L-Cysteine + H2O (R00891, EC 4.2.1.22). Catalysed by cystathionine beta-synthase: 6504383.
  D-Glycerate <=> Hydroxypyruvate. D-Glycerate + NAD+ <=> Hydroxypyruvate + NADH + H+ (R01388, EC 1.1.1.81). Catalysed by glyoxylate/hydroxypyruvate reductase: 6499141.
  D-Glycerate <=> Hydroxypyruvate. D-Glycerate + NADP+ <=> Hydroxypyruvate + NADPH + H+ (R01392, EC 1.1.1.79, 1.1.1.81). Catalysed by glyoxylate/hydroxypyruvate reductase: 6499141.
  2-Phospho-D-glycerate <=> 3-Phospho-D-glycerate (R01518, EC 5.4.2.11). Catalysed by 2,3-bisphosphoglycerate-dependent phosphoglycerate mutase: 6505934.

Modules complete in this genome
  Serine biosynthesis, glycerate-3P => serine (M00020)
  Cysteine biosynthesis, homocysteine + serine => cysteine (M00338)
  Glycine cleavage system (M00621)
